L-tryptophan biosynthesis in Natronomonas salsuginis

Class: Amino-acid biosynthesis. Proteins placed by automatic annotation (unreviewed entries).

Sub-pathway: L-tryptophan from chorismate
Step 1 of 5: anthranilate synthase (EC 4.1.3.27). Genes: DM868_13090 (A0A4U5J851), trpE (DM868_00090, A0A4U5JFK5)
  chorismate + L-glutamine = anthranilate + pyruvate + L-glutamate + H(+) [RHEA:21732]
Step 2 of 5: anthranilate phosphoribosyltransferase (EC 2.4.2.18). Genes: trpD (DM868_00100, A0A4U5JII7)
  N-(5-phospho-beta-D-ribosyl)anthranilate + diphosphate = 5-phospho-alpha-D-ribose 1-diphosphate + anthranilate [RHEA:11768]
Step 3 of 5: phosphoribosylanthranilate isomerase (EC 5.3.1.24). Genes: trpF (DM868_00095, A0A4U5JGK0)
  N-(5-phospho-beta-D-ribosyl)anthranilate = 1-(2-carboxyphenylamino)-1-deoxy-D-ribulose 5-phosphate [RHEA:21540]
Step 4 of 5: indole-3-glycerol-phosphate synthase (EC 4.1.1.48). Genes: trpC (DM868_14845, A0A4U5J9J6)
  1-(2-carboxyphenylamino)-1-deoxy-D-ribulose 5-phosphate + H(+) = (1S,2R)-1-C-(indol-3-yl)glycerol 3-phosphate + CO2 + H2O [RHEA:23476]
Step 5 of 5: tryptophan synthase (EC 4.2.1.20). Genes: trpA (DM868_14835, A0A4U5J8I4), trpB (DM868_14840, A0A4U5JA55)
  (1S,2R)-1-C-(indol-3-yl)glycerol 3-phosphate + L-serine = D-glyceraldehyde 3-phosphate + L-tryptophan + H2O [RHEA:10532]

Not placed at a step:
Member: isochorismate synthase (EC 5.4.4.2). Genes: DM868_03405 (A0A4U5JPJ8)
  chorismate = isochorismate [RHEA:18985]
